Lysine metabolism in Hylemonella gracilis ATCC 19624
Subsystem of EMBL GEMs Hylemonella gracilis ATCC 19624, a genome-scale metabolic model of Hylemonella gracilis ATCC 19624. It holds 16 reactions and 7 genes.
The model file names no subsystems; reactions are grouped by the subsystem or pathway that their identifiers have in BiGG, VMH, KEGG or MetaCyc, so a group may be only a fragment of its pathway.

reaction | equation | compartment | EC | gene rule | PMID
Lysine oxygenase | L-Lysine + O2 => CO2 + H+ + H2O + 5-Aminopentanamide | cytosol | 1.13.12.2 | - | -
APENTAMAH | H2O + 5-Aminopentanamide => 5-Aminopentanoate + Ammonia | cytosol | 3.5.1.30 | - | -
5-aminopentanoate:2-oxoglutarate aminotransferase | 2-Oxoglutarate + 5-Aminopentanoate <=> L-Glutamate + 5-Oxopentanoate | cytosol | 2.6.1.48 | WP_006298292.1 | -
2 aminoadipate transaminase | L-Glutamate + 2 Oxoadipate <=> 2-Oxoglutarate + L 2 Aminoadipate | cytosol | 2.6.1.39 | - | -
D Lysine2 oxoglutarate aminotransferase | 2-Oxoglutarate + D-Lysine <=> D-Glutamate + 6-Amino-2-oxohexanoate | cytosol | - | - | -
PPD2CSPp spontaneous cyclization reaction | 6-Amino-2-oxohexanoate <=> H2O + Delta1-Piperideine-2-carboxylate | cytosol | - | - | -
L PipecolateNADP 2 oxidoreductase | H+ + NADPH + Delta1-Piperideine-2-carboxylate => NADP+ + L-Pipecolate | cytosol | 1.5.1.21 | WP_006297849.1 | -
L Pipecolateoxygen 1 6 oxidoreductase | O2 + L-Pipecolate => H+ + Hydrogen peroxide + 2,3,4,5-Tetrahydropyridine-2-carboxylate | cytosol | 1.5.3.7 | WP_006296680.1 | -
AAPSAS | H+ + H2O + 2,3,4,5-Tetrahydropyridine-2-carboxylate <=> L 2 Aminoadipate 6 semialdehyde | cytosol | 1.2.1.31, 1.4.1.18 | - | -
L-aminoadipate-semialdehyde dehydrogenase (NADH) | H2O + NAD+ + L 2 Aminoadipate 6 semialdehyde => 2 H+ + NADH + L 2 Aminoadipate | cytosol | 1.2.1.31 | - | -
Glutarate-semialdehyde:NAD+ oxidoreductase | H2O + NAD+ + 5-Oxopentanoate => 2 H+ + NADH + Glutarate | cytosol | 1.2.1.20 | WP_006296994.1 | -
Glutaryl-CoA synthetase | ATP + CoA + Glutarate => ADP + Phosphate + Glutaryl-CoA | cytosol | 6.2.1.6 | - | -
Glutaryl-CoA dehydrogenase (citosol) | FAD + H+ + Glutaryl-CoA => Crotonoyl-CoA + CO2 + FADH2 | cytosol | 1.3.99.7 | WP_006299094.1 | -
Lysine racemase | L-Lysine <=> D-Lysine | cytosol | 5.1.1.9 | - | -
2 Oxoadipatelipoamde 2 oxidoreductase decarboxylating and acceptor succinylating | H+ + 2 Oxoadipate + Lipoamide => CO2 + S-Glutaryldihydrolipoamide | cytosol | 1.2.4.2 | WP_006299574.1 | -
Glutaryl CoAdihydrolipoamide S succinyltransferase | CoA + S-Glutaryldihydrolipoamide => Dihydrolipoamide + Glutaryl-CoA | cytosol | 2.3.1.61 | WP_006299396.1 | -